Organism: Homo sapiens

Components:
1. MFNG (Beta-1,3-N-acetylglucosaminyltransferase manic fringe, UniProt O00587)
2. SAMD8 (Sphingomyelin synthase-related protein 1, UniProt Q96LT4)

hu.MAP: huMAP3_02858.1
Evidence: machine learning method evidence used in automatic assertion (ECO:0008004)

Complex: Predicted complex MFNG-SAMD8
Complex Portal accession: CPX-22806